EMBL GEMs Kitasatospora purpeofusca NRRL B 1817: Carbohydrates and related molecules
Organism: Kitasatospora purpeofusca NRRL B 1817
11 reactions and 6 genes.
The model file names no subsystems; reactions are grouped by the subsystem or pathway that their identifiers have in BiGG, VMH, KEGG or MetaCyc, so a group may be only a fragment of its pathway.

1. Alpha amylase (AAMYL_1), EC 3.2.1.1
   Starch → Dextrin  (extracellular space)
   Genes: WP_078880659.1

2. Aldehyde dehydrogenase  propanal  NAD (ALDD3)
   H2O + NAD+ + Propanal → 2 H+ + NADH + Propionate (n-C3:0)  (cytosol)
   Genes: WP_030391387.1 or WP_051741299.1

3. Aldehyde dehydrogenase  aminoacetaldehyde  NAD (ALDD31_1)
   H2O + NAD+ + Aminoacetaldehyde → Glycine + H+ + NADH  (cytosol)
   Genes: WP_030391387.1 or WP_051741299.1

4. Aldehyde dehydrogenase  hexanal  NAD (ALDD6), EC 1.2.1.3, 1.2.1.36, 1.2.1.48
   H2O + NAD+ + Hexanal → 2 H+ + Hexanoate (n-C6:0) + NADH  (cytosol)
   Genes: WP_030391387.1 or WP_051741299.1

5. Arabinose reductase (ARABRr), EC 1.1.1.2, 1.1.1.21
   L-Arabinose + H+ + NADPH ⇌ NADP+ + L Arabinitol  (cytosol)
   Genes: WP_030392184.1

6. Beta glucosidase  cellobiose (BG_CELLB), EC 3.2.1.21, 3.2.1.74
   H2O + Cellobiose → 2 D-Glucose  (extracellular space)
   Genes: WP_078880058.1

7. Beta glucosidase  methyl alpha D glucoside (BG_MADG), EC 3.2.1.21
   H2O + Alpha Methyl D glucoside → D-Glucose + Methanol  (extracellular space)
   Genes: WP_078880058.1

8. Beta glucosidase (BG_MBDG), EC 3.2.1.21
   H2O + Beta Methylglucoside → D-Glucose + Methanol  (extracellular space)
   Genes: WP_078880058.1

9. Inositol catabolic reactions  lumped (INSCR)
   ATP + 2-Inosose → ADP + Dihydroxyacetone phosphate + 2 H+ + Malonate semialdehyde  (cytosol)

10. B phosphoglucomutase (PGMT_B), EC 5.4.2.6
   Beta D glucose 6 phosphate ⇌ Beta D Glucose 1 phosphate  (cytosol)

11. Salicin 6 phosphate glucohydrolase (S6PG), EC 3.2.1.86
   H2O + Salicin 6-phosphate → D-Glucose 6-phosphate + 2 Hydroxymethyl phenol  (cytosol)
   Genes: WP_030395020.1

Genes: WP_078880659.1, WP_030391387.1, WP_051741299.1, WP_030392184.1, WP_078880058.1, WP_030395020.1